Cofactor and Prosthetic Group Biosynthesis in Renibacterium salmoninarum ATCC 33209
Subsystem of EMBL GEMs Renibacterium salmoninarum ATCC 33209, a genome-scale metabolic model of Renibacterium salmoninarum ATCC 33209. It holds 99 reactions and 79 genes.
The model file names no subsystems; reactions are grouped by the subsystem or pathway that their identifiers have in BiGG, VMH, KEGG or MetaCyc, so a group may be only a fragment of its pathway.

1. 4-amino-4-deoxychorismate synthase (ADCS), EC 2.6.1.85
   Chorismate + L-Glutamine -> 4-amino-4-deoxychorismate + L-Glutamate  (cytosol)
   Genes: WP_012244457.1

2. 4-aminobenzoate synthase (ADCL), EC 4.1.3.38
   4-amino-4-deoxychorismate -> 4-Aminobenzoate + H+ + Pyruvate  (cytosol)
   Genes: WP_012244457.1 or WP_041684442.1 or WP_080503797.1

3. Dihydropteroate synthase (DHPS2), EC 2.5.1.15
   4-Aminobenzoate + 6-hydroxymethyl-dihydropterin pyrophosphate -> Dihydropteroate + Diphosphate  (cytosol)
   Genes: WP_012246572.1

4. Dihydrofolate synthase (DHFS), EC 6.3.2.17
   ATP + Dihydropteroate + L-Glutamate -> ADP + 7,8-Dihydrofolate + H+ + Phosphate  (cytosol)
   Genes: WP_012246613.1

5. Dihydrofolate reductase (DHFR), EC 1.5.1.3
   7,8-Dihydrofolate + H+ + Nicotinamide adenine dinucleotide phosphate - reduced <-> Nicotinamide adenine dinucleotide phosphate + 5,6,7,8-Tetrahydrofolate  (cytosol)
   Genes: WP_012244393.1

6. 1-deoxy-D-xylulose 5-phosphate synthase (DXPS), EC 2.2.1.7
   Glyceraldehyde 3-phosphate + H+ + Pyruvate -> CO2 + 1-deoxy-D-xylulose 5-phosphate  (cytosol)
   Genes: WP_012245781.1

7. 1-deoxy-D-xylulose reductoisomerase (DXPRIi), EC 1.1.1.267
   1-deoxy-D-xylulose 5-phosphate + H+ + Nicotinamide adenine dinucleotide phosphate - reduced -> 2-C-methyl-D-erythritol 4-phosphate + Nicotinamide adenine dinucleotide phosphate  (cytosol)
   Genes: WP_041684333.1

8. 2-C-methyl-D-erythritol 4-phosphate cytidylyltransferase (MEPCT), EC 2.7.7.60
   2-C-methyl-D-erythritol 4-phosphate + CTP + H+ -> 4-(cytidine 5'-diphospho)-2-C-methyl-D-erythritol + Diphosphate  (cytosol)
   Genes: WP_012243870.1

9. 4-(cytidine 5'-diphospho)-2-C-methyl-D-erythritol kinase (CDPMEK), EC 2.7.1.148
   4-(cytidine 5'-diphospho)-2-C-methyl-D-erythritol + ATP -> 2-phospho-4-(cytidine 5'-diphospho)-2-C-methyl-D-erythritol + ADP + H+  (cytosol)
   Genes: WP_041684813.1

10. 2-C-methyl-D-erythritol 2,4-cyclodiphosphate synthase (MECDPS), EC 4.6.1.12
   2-phospho-4-(cytidine 5'-diphospho)-2-C-methyl-D-erythritol -> 2-C-methyl-D-erythritol 2,4-cyclodiphosphate + CMP  (cytosol)
   Genes: WP_041684298.1

11. 2C-methyl-D-erythritol 2,4 cyclodiphosphate dehydratase (MECDPDH2)
   2-C-methyl-D-erythritol 2,4-cyclodiphosphate + Nicotinamide adenine dinucleotide - reduced -> 1-hydroxy-2-methyl-2-(E)-butenyl 4-diphosphate + H2O + Nicotinamide adenine dinucleotide  (cytosol)
   Genes: WP_012244088.1

12. 1-hydroxy-2-methyl-2-(E)-butenyl 4-diphosphate reductase (dmpp) (DMPPS), EC 1.17.1.2
   H+ + 1-hydroxy-2-methyl-2-(E)-butenyl 4-diphosphate + Nicotinamide adenine dinucleotide - reduced -> Dimethylallyl diphosphate + H2O + Nicotinamide adenine dinucleotide  (cytosol)
   Genes: WP_012244580.1 or WP_041685578.1

13. Dimethylallyltranstransferase (DMATT), EC 2.5.1.1
   Dimethylallyl diphosphate + Isopentenyl diphosphate -> Geranyl diphosphate + Diphosphate  (cytosol)
   Genes: WP_012245895.1

14. Geranyltranstransferase (GRTT), EC 2.5.1.10
   Geranyl diphosphate + Isopentenyl diphosphate -> Farnesyl diphosphate + Diphosphate  (cytosol)
   Genes: WP_012245895.1 or WP_041685814.1

15. Heme O synthase (HEMEOS), EC 2.5.1.-
   Farnesyl diphosphate + H2O + Protoheme -> Heme O + Diphosphate  (cytosol)

16. Octaprenyl pyrophosphate synthase (OCTDPS), EC 2.5.1.90
   Farnesyl diphosphate + 5 Isopentenyl diphosphate -> All-trans-Octaprenyl diphosphate + 5 Diphosphate  (cytosol)
   Genes: WP_012245895.1

17. 1,4-dihydroxy-2-naphthoate octaprenyltransferase (DHNAOT)
   1,4-Dihydroxy-2-naphthoate + All-trans-Octaprenyl diphosphate -> 2-Demethylmenaquinone 8 + CO2 + H+ + Diphosphate  (cytosol)
   Genes: WP_012246082.1

18. 1-hydroxy-2-methyl-2-(E)-butenyl 4-diphosphate reductase (ipdp) (IPDPS), EC 1.17.1.2
   H+ + 1-hydroxy-2-methyl-2-(E)-butenyl 4-diphosphate + Nicotinamide adenine dinucleotide - reduced -> H2O + Isopentenyl diphosphate + Nicotinamide adenine dinucleotide  (cytosol)
   Genes: WP_012244580.1 or WP_041685578.1

19. Thiazole phosphate synthesis (THZPSN)
   ATP + L-Cysteine + 1-deoxy-D-xylulose 5-phosphate + L-Tyrosine -> 4-Methyl-5-(2-phosphoethyl)-thiazole + L-Alanine + AMP + CO2 + H+ + H2O + Diphosphate + 4-Hydroxy-benzyl alcohol  (cytosol)
   Genes: WP_012244635.1

20. Thiamine-phosphate diphosphorylase (TMPPP), EC 2.5.1.3
   2-Methyl-4-amino-5-hydroxymethylpyrimidine diphosphate + 4-Methyl-5-(2-phosphoethyl)-thiazole + H+ -> Diphosphate + Thiamin monophosphate  (cytosol)

21. Thiamine-phosphate kinase (TMPK), EC 2.7.4.16
   ATP + Thiamin monophosphate -> ADP + Thiamine diphosphate  (cytosol)
   Genes: WP_012245191.1

22. 2-oxoglutarate decarboxylase (OXGDC2), EC 4.1.1.71
   2-Oxoglutarate + H+ + Thiamine diphosphate -> CO2 + Succinate semialdehyde-thiamin diphosphate anion  (cytosol)
   Genes: WP_012246023.1

23. 2-succinyl-6-hydroxy-2,4-cyclohexadiene 1-carboxylate synthase (SHCHCS2)
   Isochorismate + Succinate semialdehyde-thiamin diphosphate anion -> 2-Succinyl-6-hydroxy-2,4-cyclohexadiene-1-carboxylate + Pyruvate + Thiamine diphosphate  (cytosol)
   Genes: WP_012246023.1

24. O-succinylbenzoate-CoA synthase (SUCBZS), EC 4.2.1.113
   2-Succinyl-6-hydroxy-2,4-cyclohexadiene-1-carboxylate -> H2O + O-Succinylbenzoate  (cytosol)
   Genes: WP_012244739.1 or WP_012246024.1

25. O-succinylbenzoate-CoA ligase (SUCBZL), EC 6.2.1.26
   ATP + Coenzyme A + O-Succinylbenzoate -> AMP + Diphosphate + O-Succinylbenzoyl-CoA  (cytosol)
   Genes: WP_012245512.1 or WP_041685721.1

26. Naphthoate synthase (NPHS), EC 4.1.3.36
   O-Succinylbenzoyl-CoA -> Coenzyme A + 1,4-Dihydroxy-2-naphthoate  (cytosol)
   Genes: WP_041684758.1

27. Glutamyl-tRNA synthetase (GLUTRS), EC 6.1.1.24
   ATP + L-Glutamate + TRNA (Glu) -> AMP + L-Glutamyl-tRNA(Glu) + Diphosphate  (cytosol)
   Genes: WP_012246702.1

28. Glutamyl-tRNA reductase (GLUTRR), EC 1.2.1.70
   L-Glutamyl-tRNA(Glu) + H+ + Nicotinamide adenine dinucleotide phosphate - reduced -> L-Glutamate 1-semialdehyde + Nicotinamide adenine dinucleotide phosphate + TRNA (Glu)  (cytosol)
   Genes: WP_041685237.1

29. Glutamate-1-semialdehyde aminotransferase (G1SAT), EC 5.4.3.8
   L-Glutamate 1-semialdehyde <-> 5-Amino-4-oxopentanoate  (cytosol)
   Genes: WP_012244651.1

30. Porphobilinogen synthase (PPBNGS), EC 4.2.1.24
   2 5-Amino-4-oxopentanoate -> H+ + 2 H2O + Porphobilinogen  (cytosol)
   Genes: WP_012244649.1

31. Hydroxymethylbilane synthase (HMBS), EC 4.3.1.8
   H2O + 4 Porphobilinogen -> Hydroxymethylbilane + 4 Ammonium  (cytosol)
   Genes: WP_041684492.1

32. Uroporphyrinogen-III synthase (UPP3S), EC 4.2.1.75
   Hydroxymethylbilane -> H2O + Uroporphyrinogen III  (cytosol)
   Genes: WP_012244648.1

33. Uroporphyrinogen methyltransferase (UPP3MT), EC 2.1.1.107
   2 S-Adenosyl-L-methionine + Uroporphyrinogen III -> 2 S-Adenosyl-L-homocysteine + Dihydrosirohydrochlorin + H+  (cytosol)
   Genes: WP_012246369.1

34. Sirohydrochlorin dehydrogenase (NAD) (SHCHD2), EC 1.3.1.76
   Dihydrosirohydrochlorin + Nicotinamide adenine dinucleotide -> H+ + Nicotinamide adenine dinucleotide - reduced + Sirohydrochlorin  (cytosol)
   Genes: WP_012246369.1

35. Sirohydrochlorin ferrochelatase (SHCHF), EC 4.99.1.4
   Fe2+ + Sirohydrochlorin -> 3 H+ + Siroheme  (cytosol)
   Genes: WP_012246369.1

36. SHCHD3
   Dihydrosirohydrochlorin + Nicotinamide adenine dinucleotide -> H+ + Nicotinamide adenine dinucleotide - reduced + Sirohydrochlorin 2  (cytosol)
   Genes: WP_012246369.1

37. Uroporphyrinogen decarboxylase (uroporphyrinogen III) (UPPDC1), EC 4.1.1.37
   4 H+ + Uroporphyrinogen III -> 4 CO2 + Coproporphyrinogen III  (cytosol)
   Genes: WP_049758842.1

38. Coproporphyrinogen oxidase (O2 required) (CPPPGO), EC 1.3.3.3
   Coproporphyrinogen III + 2 H+ + O2 -> 2 CO2 + 2 H2O + Protoporphyrinogen IX  (cytosol)
   Genes: WP_012245333.1

39. Protoporphyrinogen oxidase (aerobic) (PPPGO), EC 1.3.3.4
   1.5 O2 + Protoporphyrinogen IX -> 3 H2O + Protoporphyrin  (cytosol)
   Genes: WP_012244644.1 or WP_012244851.1

40. Ferrochelatase (FCLT), EC 4.99.1.1
   Fe2+ + Protoporphyrin -> 2 H+ + Protoheme  (cytosol)
   Genes: WP_012244646.1

41. 4-amino-2-methyl-5-phosphomethylpyrimidine synthetase (AMPMS2)
   5-amino-1-(5-phospho-D-ribosyl)imidazole + H2O + Nicotinamide adenine dinucleotide -> 4-Amino-2-methyl-5-phosphomethylpyrimidine + 2 Formate + 3 H+ + Nicotinamide adenine dinucleotide - reduced  (cytosol)

42. Phosphomethylpyrimidine kinase (PMPK), EC 2.7.4.7
   4-Amino-2-methyl-5-phosphomethylpyrimidine + ATP -> 2-Methyl-4-amino-5-hydroxymethylpyrimidine diphosphate + ADP  (cytosol)
   Genes: WP_041684475.1

43. Aspartate 1-decarboxylase (ASP1DC), EC 4.1.1.15
   L-Aspartate + H+ -> Beta-Alanine + CO2  (cytosol)
   Genes: WP_012245623.1

44. Pantothenate synthase (PANTS), EC 6.3.2.1
   Beta-Alanine + ATP + (R)-Pantoate -> AMP + H+ + (R)-Pantothenate + Diphosphate  (cytosol)
   Genes: WP_012246565.1

45. Pantothenate kinase (PNTK), EC 2.7.1.33
   ATP + (R)-Pantothenate -> D-4'-Phosphopantothenate + ADP + H+  (cytosol)
   Genes: WP_012245140.1

46. Phosphopantothenate-cysteine ligase (PPNCL2), EC 6.3.2.5
   D-4'-Phosphopantothenate + CTP + L-Cysteine -> N-((R)-4-Phosphopantothenoyl)-L-cysteine + CMP + H+ + Diphosphate  (cytosol)
   Genes: WP_012245360.1

47. Phosphopantothenoylcysteine decarboxylase (PPCDC), EC 4.1.1.36
   N-((R)-4-Phosphopantothenoyl)-L-cysteine + H+ -> CO2 + Pantetheine 4'-phosphate  (cytosol)
   Genes: WP_012245360.1

48. Pantetheine-phosphate adenylyltransferase (PTPATi), EC 2.7.7.3
   ATP + H+ + Pantetheine 4'-phosphate -> Dephospho-CoA + Diphosphate  (cytosol)
   Genes: WP_012245184.1

49. Dephospho-CoA kinase (DPCOAK), EC 2.7.1.24
   ATP + Dephospho-CoA -> ADP + Coenzyme A + H+  (cytosol)
   Genes: WP_012245692.1

50. L-aspartate oxidase (ASPO6), EC 1.4.3.16
   L-Aspartate + O2 -> H+ + Hydrogen peroxide + Iminoaspartate  (cytosol)

51. Quinolinate synthase (QULNS), EC 2.5.1.72
   Dihydroxyacetone phosphate + Iminoaspartate -> 2 H2O + Phosphate + Quinolinate  (cytosol)
   Genes: WP_012244932.1

52. Nicotinate-nucleotide diphosphorylase (carboxylating) (NNDPR), EC 2.4.2.19
   2 H+ + 5-Phospho-alpha-D-ribose 1-diphosphate + Quinolinate -> CO2 + Nicotinate D-ribonucleotide + Diphosphate  (cytosol)
   Genes: WP_041685325.1

53. Biotin synthase (BTS3r), EC 2.8.1.6
   Dethiobiotin + 2 Sulfur <-> Biotin + Hydrogen sulfide  (cytosol)
   Genes: WP_080503737.1

54. 3,4-Dihydroxy-2-butanone-4-phosphate synthase (DB4PS), EC 4.1.99.12
   D-Ribulose 5-phosphate -> 3,4-dihydroxy-2-butanone 4-phosphate + Formate + H+  (cytosol)
   Genes: WP_012245738.1

55. Riboflavin synthase (RBFSa), EC 2.5.1.78
   4-(1-D-Ribitylamino)-5-aminouracil + 3,4-dihydroxy-2-butanone 4-phosphate -> 6,7-Dimethyl-8-(1-D-ribityl)lumazine + 2 H2O + Phosphate  (cytosol)
   Genes: WP_012245737.1 and WP_012245740.1

56. Riboflavin synthase (RBFSb), EC 2.5.1.9
   2 6,7-Dimethyl-8-(1-D-ribityl)lumazine -> 4-(1-D-Ribitylamino)-5-aminouracil + Riboflavin  (cytosol)
   Genes: WP_012245737.1 and WP_012245740.1

57. Riboflavin kinase (RBFK), EC 2.7.1.26
   ATP + Riboflavin -> ADP + FMN + H+  (cytosol)
   Genes: WP_012244115.1

58. FMN adenylyltransferase (FMNAT), EC 2.7.7.2
   ATP + FMN + H+ -> Flavin adenine dinucleotide oxidized + Diphosphate  (cytosol)
   Genes: WP_012244115.1

59. FMN reductase (FMNRx), EC 1.5.1.42
   FMN + H+ + Nicotinamide adenine dinucleotide - reduced -> Reduced FMN + Nicotinamide adenine dinucleotide  (cytosol)
   Genes: WP_012246671.1 or WP_041684929.1

60. FMN reductase (FMNRx2), EC 1.5.1.39
   FMN + H+ + Nicotinamide adenine dinucleotide phosphate - reduced -> Reduced FMN + Nicotinamide adenine dinucleotide phosphate  (cytosol)
   Genes: WP_041684929.1

61. 2,3-dihydroxybenzoylserine hydrolase (DHBSH)
   2,3-dihydroxybenzoylserine + H2O -> 2,3-Dihydroxybenzoate + L-Serine  (cytosol)

62. 2,3-dihydro-2,3-dihydroxybenzoate dehydrogenase (DHBD), EC 1.3.1.28
   2,3-Dihydro-2,3-dihydroxybenzoate + Nicotinamide adenine dinucleotide <-> 2,3-Dihydroxybenzoate + H+ + Nicotinamide adenine dinucleotide - reduced  (cytosol)
   Genes: WP_012245953.1

63. 2,3-dihydroxybenzoate adenylate synthase (DHBS), EC 2.7.7.58
   2,3-Dihydroxybenzoate + ATP + H+ -> (2,3-Dihydroxybenzoyl)adenylate + Diphosphate  (cytosol)

64. Enterochelin synthase (ENTCS)
   3 (2,3-Dihydroxybenzoyl)adenylate + 3 L-seryl-AMP -> 6 AMP + Enterochelin + 9 H+  (cytosol)
   Genes: WP_049759033.1

65. (L-seryl)adenylate synthase (SERASr)
   ATP + H+ + L-Serine <-> Diphosphate + L-seryl-AMP  (cytosol)
   Genes: WP_012245241.1

66. Glutathione oxidoreductase (GTHOr), EC 1.8.1.7
   Oxidized glutathione + H+ + Nicotinamide adenine dinucleotide phosphate - reduced <-> 2 Reduced glutathione + Nicotinamide adenine dinucleotide phosphate  (cytosol)

67. GTP cyclohydrolase I (GTPCI), EC 3.5.4.16
   GTP + H2O -> 2-Amino-4-hydroxy-6-(erythro-1,2,3-trihydroxypropyl)dihydropteridine triphosphate + Formate + H+  (cytosol)
   Genes: WP_041685857.1

68. Dihydroneopterin triphosphate pyrophosphatase (DNTPPA), EC 3.6.1.67
   2-Amino-4-hydroxy-6-(erythro-1,2,3-trihydroxypropyl)dihydropteridine triphosphate + H2O -> Dihydroneopterin monophosphate + H+ + Diphosphate  (cytosol)
   Genes: WP_012244257.1 or WP_012245580.1 or WP_041684212.1

69. Dihydroneopterin monophosphate dephosphorylase (DNMPPA), EC 3.6.1.-
   Dihydroneopterin monophosphate + H2O -> Dihydroneopterin + Phosphate  (cytosol)
   Genes: WP_012244260.1 or WP_012245580.1 or WP_041684212.1

70. Dihydroneopterin aldolase reversible (DHNPA2r), EC 4.1.2.25
   Dihydroneopterin <-> 6-hydroxymethyl dihydropterin + Glycolaldehyde  (cytosol)
   Genes: WP_012246571.1

71. 6-hydroxymethyl-dihydropterin pyrophosphokinase (HPPK2), EC 2.7.6.3
   6-hydroxymethyl dihydropterin + ATP -> 6-hydroxymethyl-dihydropterin pyrophosphate + AMP + H+  (cytosol)
   Genes: WP_012246570.1

72. GTP cyclohydrolase II (25drapp) (GTPCII2), EC 3.5.4.25
   GTP + 3 H2O -> 2,5-Diamino-6-(ribosylamino)-4-(3H)-pyrimidinone 5'-phosphate + Formate + 2 H+ + Diphosphate  (cytosol)
   Genes: WP_012245738.1

73. Diaminohydroxyphosphoribosylaminopryrimidine deaminase (25drapp) (DHPPDA2), EC 3.5.4.26
   2,5-Diamino-6-(ribosylamino)-4-(3H)-pyrimidinone 5'-phosphate + H+ + H2O -> 5-Amino-6-(5'-phosphoribosylamino)uracil + Ammonium  (cytosol)
   Genes: WP_012245741.1

74. 5-amino-6-(5-phosphoribosylamino)uracil reductase (APRAUR), EC 1.1.1.193
   5-Amino-6-(5'-phosphoribosylamino)uracil + H+ + Nicotinamide adenine dinucleotide phosphate - reduced -> 5-Amino-6-(5'-phosphoribitylamino)uracil + Nicotinamide adenine dinucleotide phosphate  (cytosol)

75. Pyrimidine phosphatase (PMDPHT), EC 3.1.3.-
   5-Amino-6-(5'-phosphoribitylamino)uracil + H2O -> 4-(1-D-Ribitylamino)-5-aminouracil + Phosphate  (cytosol)

76. GTP diphosphokinase (GTPDPK), EC 2.7.6.5
   ATP + GTP -> AMP + Guanosine 3'-diphosphate 5'-triphosphate + H+  (cytosol)
   Genes: WP_012245398.1

77. Guanosine 3'-diphosphate 5'-triphosphate 3'-diphosphatase (GDPTPDP), EC 3.1.7.2
   Guanosine 3'-diphosphate 5'-triphosphate + H2O -> GTP + Diphosphate  (cytosol)
   Genes: WP_012243792.1

78. Guanosine-5'-triphosphate,3'-diphosphate diphosphatase (GTPDPDP), EC 3.6.1.40
   Guanosine 3'-diphosphate 5'-triphosphate + H2O -> H+ + Phosphate + Guanosine 3',5'-bis(diphosphate)  (cytosol)

79. Guanosine-3',5'-bis(diphosphate) 3'-diphosphatase (PPGPPDP), EC 3.1.7.2
   H2O + Guanosine 3',5'-bis(diphosphate) -> GDP + Diphosphate  (cytosol)
   Genes: WP_012243792.1

80. Hydroxymethylpyrimidine kinase (ATP) (HMPK1), EC 2.7.1.49
   4-Amino-5-hydroxymethyl-2-methylpyrimidine + ATP -> 4-Amino-2-methyl-5-phosphomethylpyrimidine + ADP + H+  (cytosol)
   Genes: WP_041684475.1

81. Isochorismate synthase (ICHORS), EC 5.4.4.2
   Chorismate <-> Isochorismate  (cytosol)
   Genes: WP_012246019.1

82. Isochorismatase (ICHORT), EC 3.3.2.1
   H2O + Isochorismate -> 2,3-Dihydro-2,3-dihydroxybenzoate + Pyruvate  (cytosol)

83. 3-methyl-2-oxobutanoate hydroxymethyltransferase (MOHMT), EC 2.1.2.11
   3-Methyl-2-oxobutanoate + H2O + 5,10-Methylenetetrahydrofolate -> 2-Dehydropantoate + 5,6,7,8-Tetrahydrofolate  (cytosol)
   Genes: WP_012245852.1

84. 2-dehydropantoate 2-reductase (DPR), EC 1.1.1.169
   2-Dehydropantoate + H+ + Nicotinamide adenine dinucleotide phosphate - reduced -> Nicotinamide adenine dinucleotide phosphate + (R)-Pantoate  (cytosol)
   Genes: WP_012244474.1

85. NAD diphosphatase (NADDP), EC 3.6.1.9
   H2O + Nicotinamide adenine dinucleotide -> AMP + 2 H+ + NMN  (cytosol)
   Genes: WP_012244661.1 or WP_041685784.1

86. Nicotinamide-nucleotide adenylyltransferase (NMNAT), EC 2.7.7.18
   ATP + H+ + NMN -> Nicotinamide adenine dinucleotide + Diphosphate  (cytosol)

87. NMN nucleosidase (NMNN), EC 3.2.2.14
   H2O + NMN -> H+ + Nicotinamide + Alpha-D-Ribose 5-phosphate  (cytosol)

88. Nicotinamidase (NNAM), EC 3.5.1.19
   H2O + Nicotinamide -> Nicotinate + Ammonium  (cytosol)
   Genes: WP_012244884.1

89. NAD kinase (NADK), EC 2.7.1.23
   ATP + Nicotinamide adenine dinucleotide -> ADP + H+ + Nicotinamide adenine dinucleotide phosphate  (cytosol)
   Genes: WP_012244253.1

90. NAD synthase (nh3) (NADS1), EC 6.3.1.5
   ATP + Deamino-NAD+ + Ammonium -> AMP + H+ + Nicotinamide adenine dinucleotide + Diphosphate  (cytosol)
   Genes: WP_012246435.1

91. Pyridoxine kinase (PYDXNK), EC 2.7.1.35
   ATP + Pyridoxine -> ADP + H+ + Pyridoxine 5'-phosphate  (cytosol)

92. Pyridoxine 5'-phosphate oxidase (PDX5POi), EC 1.4.3.5
   O2 + Pyridoxine 5'-phosphate -> Hydrogen peroxide + Pyridoxal 5'-phosphate  (cytosol)
   Genes: WP_012244229.1

93. Pyridoxal 5-phosphate phosphatase (PYDXPP), EC 3.1.3.74
   H2O + Pyridoxal 5'-phosphate -> Phosphate + Pyridoxal  (cytosol)
   Genes: WP_012246583.1 or WP_012246746.1

94. Pyridoxal kinase (PYDXK), EC 2.7.1.35
   ATP + Pyridoxal -> ADP + H+ + Pyridoxal 5'-phosphate  (cytosol)

95. Ribosylnicotinamide kinase (RNMK), EC 2.7.1.22
   ATP + N Ribosylnicotinamide C11H15N2O5 -> ADP + H+ + NMN  (cytosol)
   Genes: WP_012243489.1

96. 4-Hydroxy-L-threonine kinase (4HTHRK), EC 2.7.1
   4-Hydroxy-L-threonine + ATP -> ADP + H+ + O-Phospho-4-hydroxy-L-threonine  (cytosol)

97. 4-Hydroxy-L-threonine synthase (4HTHRS), EC 4.2.3.1
   H2O + O-Phospho-4-hydroxy-L-threonine -> 4-Hydroxy-L-threonine + Phosphate  (cytosol)
   Genes: WP_012244847.1

98. Hypothetical enyme (HYPOE), EC 3.1.3.74
   H2O + Pyridoxamine 5'-phosphate -> Phosphate + Pyridoxamine  (cytosol)
   Genes: WP_012246746.1

99. Pyridoxamine kinase (PYDAMK), EC 2.7.1.35
   ATP + Pyridoxamine -> ADP + H+ + Pyridoxamine 5'-phosphate  (cytosol)